DTTP biosynthesis in Penaeus vannamei

Class: Pyrimidine metabolism. Proteins placed by automatic annotation (unreviewed entries).

Member: thymidylate synthase (EC 2.1.1.45). Genes: TS (C6GJB8), C7M84_022713 (A0A423U5Z1)
  dUMP + (6R)-5,10-methylene-5,6,7,8-tetrahydrofolate = 7,8-dihydrofolate + dTMP [RHEA:12104]
